A KEGG organism pathway
Organism: Sporomusa sphaeroides (Prokaryotes > Bacteria > other Bacillota > Sporomusa)
Derived from the reference map by orthology, which does not show that the pathway is active here.

[Reactions]
4-Hydroxy-2-oxopentanoate => Acetaldehyde + Pyruvate. Acetaldehyde + Pyruvate <=> 4-Hydroxy-2-oxopentanoate (R00750, EC 4.1.3.39). Catalysed by 4-hydroxy-2-oxovalerate/4-hydroxy-2-oxohexanoate aldolase: mhpE (SPSPH_044540).
Acetaldehyde <=> Acetyl-CoA. Acetaldehyde + CoA + NAD+ <=> Acetyl-CoA + NADH + H+ (R00228, EC 1.2.1.10). Catalysed by acetaldehyde/propanal dehydrogenase: bphJ (SPSPH_044550).
2-Hydroxymuconate <=> gamma-Oxalocrotonate (R03966, EC 5.3.2.6). Catalysed by 4-oxalocrotonate tautomerase: ywhB (SPSPH_021440).
(S)-3-Hydroxybutanoyl-CoA => Acetoacetyl-CoA. (S)-3-Hydroxybutanoyl-CoA + NADP+ <=> Acetoacetyl-CoA + NADPH + H+ (R01976, EC 1.1.1.157). Catalysed by 3-hydroxybutyryl-CoA dehydrogenase: hbd_1 (SPSPH_001500), hbd_2 (SPSPH_007510), hbd_3 (SPSPH_041810), hbd_4 (SPSPH_041950).
Acetoacetyl-CoA => Acetyl-CoA. 2 Acetyl-CoA <=> CoA + Acetoacetyl-CoA (R00238, EC 2.3.1.9). Catalysed by acetyl-CoA C-acetyltransferase: thlA_1 (SPSPH_001550), thlA_2 (SPSPH_007500), thlA_3 (SPSPH_041940).
Glutaconyl-1-CoA => Crotonoyl-CoA. Glutaconyl-1-CoA <=> Crotonoyl-CoA + CO2 (R03028, EC 1.3.8.6, 7.2.4.5). Catalysed by carboxybiotin decarboxylase: gcdB_1 (SPSPH_000580), gcdB_2 (SPSPH_014570); glutaconyl-CoA/methylmalonyl-CoA decarboxylase subunit gamma: gcdC (SPSPH_014560).

This pathway is Benzoate degradation - Sporomusa sphaeroides.
KEGG pathway ssph00362
Class: Metabolism > Xenobiotics biodegradation and metabolism
